Solyc04g045430.2 targets
Solanum lycopersicum, PlantRegMap

Method: promoter motif matches that lie in conserved elements or pass the FunTFBS conservation filter

Targets with a functional binding site (FunTFBS) (43):
ArcA2, CHS1, Solyc00g018760.1, Solyc00g094850.1, Solyc01g008260.2, Solyc01g081530.1, Solyc01g088330.1, Solyc01g090680.2, Solyc01g090690.2, Solyc01g096610.2, Solyc01g112370.2, Solyc02g062240.2, Solyc02g066840.1, Solyc02g077190.1, Solyc02g086710.2, Solyc02g094660.1, Solyc02g094730.1, Solyc03g032130.2, Solyc03g080140.2, Solyc03g111280.1, Solyc03g111300.1, Solyc04g014220.1, Solyc04g054410.2, Solyc04g078190.2, Solyc05g012720.2,
Solyc05g014070.1, Solyc05g017830.1, Solyc05g052570.2, Solyc06g016750.2, Solyc06g069860.2, Solyc06g074640.1, Solyc07g062890.2, Solyc08g048310.1, Solyc09g055390.1, Solyc10g017480.1, Solyc10g018160.1, Solyc11g005690.1, Solyc11g011200.1, Solyc11g013410.1, Solyc11g067100.1, Solyc11g073300.1, Solyc12g006650.1, Solyc12g013500.1

Targets with a motif in a conserved element (76):
ERF-F7 Lyk7 PURA Solyc00g015600.1 Solyc00g093000.1 Solyc00g113230.1 Solyc01g007610.2 Solyc01g010280.2 Solyc01g060450.2 Solyc01g080030.1 Solyc01g087160.2 Solyc01g087240.2 Solyc01g095740.2 Solyc01g097550.2 Solyc02g030410.1 Solyc02g043990.1 Solyc02g064630.2 Solyc02g069070.2 Solyc02g078210.2 Solyc02g087440.2 Solyc02g089910.1 Solyc03g007430.2 Solyc03g025630.2 Solyc03g025810.2 Solyc03g051640.1
Solyc03g081240.2 Solyc03g111100.1 Solyc03g118300.1 Solyc04g009330.2 Solyc04g009580.2 Solyc04g014440.2 Solyc04g016050.2 Solyc04g024480.1 Solyc04g054150.1 Solyc04g058010.2 Solyc04g074710.2 Solyc04g079780.2 Solyc05g021520.1 Solyc05g052980.2 Solyc05g054300.2 Solyc06g024300.1 Solyc06g054640.1 Solyc06g084310.2 Solyc07g007270.2 Solyc07g021220.1 Solyc07g021700.2 Solyc07g053310.2 Solyc07g064010.2 Solyc08g005960.1 Solyc08g029280.1
Solyc08g045840.1 Solyc08g067060.1 Solyc08g067970.2 Solyc09g055180.2 Solyc09g072790.2 Solyc09g075520.1 Solyc09g082390.1 Solyc09g098080.2 Solyc09g098520.2 Solyc10g007180.2 Solyc10g008440.2 Solyc10g017810.1 Solyc10g080070.1 Solyc10g086700.1 Solyc11g006870.1 Solyc11g030810.1 Solyc11g044320.1 Solyc11g056310.1 Solyc11g062070.1 Solyc11g065630.1 Solyc12g014120.1 Solyc12g019760.1 Solyc12g019770.1 Solyc12g035810.1 Solyc12g036710.1
Solyc12g096130.1
